Pathway: Oxidative phosphorylation - Acinetobacter chenhuanii
KEGG pathway achu00190
Organism: Acinetobacter chenhuanii (Prokaryotes > Bacteria > other Gammaproteobacteria > Acinetobacter)
The steps and any description are KEGG's general ones. This genome's genes are matched to them by orthology.
Only part of this genome's gene assignments is listed here.
Class: Metabolism > Energy metabolism

Reactions:
Succinate + Quinone => Fumarate + Hydroquinone. Quinone + Succinate <=> Hydroquinone + Fumarate (R02164, EC 1.3.5.1). Catalysed by succinate dehydrogenase flavoprotein subunit: sdhA (ABLB96_17135); succinate dehydrogenase membrane anchor subunit: sdhD (ABLB96_17140).
Ubiquinone + NADH + H+ => Ubiquinol + NAD+. Ubiquinone + NADH + H+ + 4 H+ <=> Ubiquinol + NAD+ + 4 H+ (R11945, EC 7.1.1.2). Catalysed by NADH-quinone oxidoreductase subunit A: ndhC (ABLB96_06300); NADH-quinone oxidoreductase subunit E: nuoE (ABLB96_06315); NADH-quinone oxidoreductase subunit F: nuoF (ABLB96_06320); NADH-quinone oxidoreductase subunit H: nuoH (ABLB96_06330); NADH-quinone oxidoreductase subunit I: nuoI (ABLB96_06335); NADH-quinone oxidoreductase subunit J: nuoJ (ABLB96_06340); NADH-quinone oxidoreductase subunit K: nuoK (ABLB96_06345); NADH-quinone oxidoreductase subunit L: nuoL (ABLB96_06350); NADH-quinone oxidoreductase subunit M: nuoM (ABLB96_06355); NADH-quinone oxidoreductase subunit N: nuoN (ABLB96_06360).

Other genes on the map:
ABLB96_10375: cytochrome ubiquinol oxidase subunit I [K00425; EC 7.1.1.7]
ppk1 (ABLB96_07570): polyphosphate kinase [K00937; EC 2.7.4.1]
ppk1 (ABLB96_11685): polyphosphate kinase [K00937; EC 2.7.4.1]
atpE (ABLB96_03490): F-type H+-transporting ATPase subunit c [K02110]
atpA (ABLB96_03505): F-type H+/Na+-transporting ATPase subunit alpha [K02111; EC 7.1.2.2, 7.2.2.1]
atpD (ABLB96_03515): F-type H+/Na+-transporting ATPase subunit beta [K02112; EC 7.1.2.2, 7.2.2.1]
atpG (ABLB96_03510): F-type H+-transporting ATPase subunit gamma [K02115]
cyoE (ABLB96_09135): heme o synthase [K02257; EC 2.5.1.141]
cyoB (ABLB96_09150): cytochrome o ubiquinol oxidase subunit I [K02298; EC 7.1.1.3]

Modules complete in this genome:
NADH:quinone oxidoreductase, prokaryotes (M00144)
Succinate dehydrogenase, prokaryotes (M00149)
F-type ATPase, prokaryotes and chloroplasts (M00157)
